Pathway: DNA replication - Pseudomonas rhodesiae
KEGG pathway prx03030
Organism: Pseudomonas rhodesiae (Prokaryotes > Bacteria > other Gammaproteobacteria > Pseudomonas)
Genes are placed on KEGG's reference pathway by orthology. The organism may not use every step.
Class: Genetic Information Processing > Replication and repair

Genes
dnaQ (HRH33_12080): DNA polymerase III subunit epsilon [K02342; EC 2.7.7.7]
HRH33_23450: 3'-5' exonuclease [K02342; EC 2.7.7.7]
HRH33_24700: 3'-5' exonuclease [K02342; EC 2.7.7.7]
dnaE (HRH33_07235): DNA polymerase III subunit alpha [K02337; EC 2.7.7.7]
dnaX (HRH33_19935): DNA polymerase III subunit gamma/tau [K02343; EC 2.7.7.7]
HRH33_20520: DNA polymerase III subunit delta' [K02341; EC 2.7.7.7]
HRH33_23610: DNA polymerase III subunit delta [K02340; EC 2.7.7.7]
HRH33_06110: DNA polymerase III subunit chi [K02339; EC 2.7.7.7]
dnaN (HRH33_00910): DNA polymerase III subunit beta [K02338; EC 2.7.7.7]
dnaB (HRH33_03585): replicative DNA helicase [K02314; EC 5.6.2.3]
HRH33_24520: DNA primase [K02316; EC 2.7.7.101]
HRH33_24000: single-stranded DNA-binding protein [K03111]
rnhA (HRH33_12075): ribonuclease HI [K03469; EC 3.1.26.4]
rnhB (HRH33_07230): ribonuclease HII [K03470; EC 3.1.26.4]
polA (HRH33_01290): DNA polymerase I [K02335; EC 2.7.7.7]
ligA (HRH33_19995): NAD-dependent DNA ligase LigA [K01972; EC 6.5.1.2]
ligB (HRH33_25150): NAD-dependent DNA ligase LigB [K01972; EC 6.5.1.2]
